MapMan bin: Vesicle trafficking > post-Golgi trafficking > clathrin coated vesicle (CCV) machinery > AP-2 cargo adaptor complex
Species: Marchantia polymorpha
Database: MapMan bin assignment (PLAZA 5.0)
Identifier: 22.3.1.3
Parent bin: Vesicle trafficking > post-Golgi trafficking > clathrin coated vesicle (CCV) machinery
Child terms with annotated genes: Vesicle trafficking > post-Golgi trafficking > clathrin coated vesicle (CCV) machinery > AP-2 cargo adaptor complex > large subunit alpha (AP2A) (1); Vesicle trafficking > post-Golgi trafficking > clathrin coated vesicle (CCV) machinery > AP-2 cargo adaptor complex > large subunit beta (AP1/2B) (1); Vesicle trafficking > post-Golgi trafficking > clathrin coated vesicle (CCV) machinery > AP-2 cargo adaptor complex > medium subunit mu (AP2M) (1); Vesicle trafficking > post-Golgi trafficking > clathrin coated vesicle (CCV) machinery > AP-2 cargo adaptor complex > small subunit sigma (AP2S) (1)

Vesicle trafficking > post-Golgi trafficking > clathrin coated vesicle (CCV) machinery > AP-2 cargo adaptor complex > large subunit alpha (AP2A) (1):
- Mapoly0072s0011

Vesicle trafficking > post-Golgi trafficking > clathrin coated vesicle (CCV) machinery > AP-2 cargo adaptor complex > large subunit beta (AP1/2B) (1):
Mapoly0002s0295

Vesicle trafficking > post-Golgi trafficking > clathrin coated vesicle (CCV) machinery > AP-2 cargo adaptor complex > medium subunit mu (AP2M) (1):
Mapoly0002s0178

Vesicle trafficking > post-Golgi trafficking > clathrin coated vesicle (CCV) machinery > AP-2 cargo adaptor complex > small subunit sigma (AP2S) (1):
Mapoly0001s0296
